Urea cycle in Seinonella peptonophila

Class: Nitrogen metabolism. Proteins placed by automatic annotation (unreviewed entries).

Sub-pathway: L-ornithine and urea from L-arginine
Step 1 of 1: arginase (EC 3.5.3.1). Genes: SAMN05444392_106192 (A0A1M4YE45)
  L-arginine + H2O = urea + L-ornithine [RHEA:20569]
